AGORA2 Coprococcus eutactus ERR1022346: Vitamin B6 metabolism
Organism: Coprococcus eutactus ERR1022346
7 reactions and 7 genes.

- D-Erythrose 4-phosphate + Water + Nicotinamide adenine dinucleotide <-> 4-Phospho-D-erythronate + 2 proton + Nicotinamide adenine dinucleotide - reduced in the cytosol. Erythrose 4-phosphate dehydrogenase (EC 1.2.1.72), encoded by ERR1022346.contigs.RAST.CDS.2386.
- Glyceraldehyde 3-phosphate + L-glutamine + D-ribulose 5-phosphate(2-) -> L-glutamate + 3 Water + proton + hydrogenphosphate + Pyridoxal 5-phosphate in the cytosol. Pyridoxine biosynthesis glutamine amidotransferase (EC 2.4.2.-), encoded by ERR1022346.contigs.RAST.CDS.2766 or ERR1022346.contigs.RAST.CDS.2765.
- L-glutamate + 2-Oxo-3-hydroxy-4-phosphobutanoate <-> 2-Oxoglutarate + O-Phospho-4-hydroxy-L-threonine in the cytosol. O-Phospho-4-hydroxy-L-threonine:2-oxoglutarate aminotransferase (EC 2.6.1.52), encoded by ERR1022346.contigs.RAST.CDS.2622.
- Water + O-Phospho-4-hydroxy-L-threonine -> 4-Hydroxy-L-threonine + hydrogenphosphate in the cytosol. 4-Hydroxy-L-threonine synthase (EC 4.2.3.1), encoded by ERR1022346.contigs.RAST.CDS.1166.
- ATP + Pyridoxamine -> ADP + proton + Pyridoxamine 5-phosphate in the cytosol. Pyridoxamine Kinase (EC 2.7.1.35), encoded by ERR1022346.contigs.RAST.CDS.643 or ERR1022346.contigs.RAST.CDS.632.
- ATP + Pyridoxal -> ADP + proton + Pyridoxal 5-phosphate in the cytosol. Pyridoxal Kinase (EC 2.7.1.35), encoded by ERR1022346.contigs.RAST.CDS.632 or ERR1022346.contigs.RAST.CDS.643.
- ATP + Pyridoxine -> ADP + proton + Pyridoxine 5-phosphate in the cytosol. Pyridoxine Kinase (EC 2.7.1.35), encoded by ERR1022346.contigs.RAST.CDS.643 or ERR1022346.contigs.RAST.CDS.632.